Organism: Candidatus Aquirickettsiella gammari. Proteins placed by automatic annotation (unreviewed entries).

Sub-pathway: L-homoserine from L-aspartate
Step 1 of 3: aspartate kinase (EC 2.7.2.4). Genes: CFE62_000700 (A0A370CMV0)
  L-aspartate + ATP = 4-phospho-L-aspartate + ADP [RHEA:23776]
Step 2 of 3: aspartate-semialdehyde dehydrogenase (EC 1.2.1.11). Genes: asd (CFE62_005060, A0A370CGX3)
  L-aspartate 4-semialdehyde + phosphate + NADP(+) = 4-phospho-L-aspartate + NADPH + H(+) [RHEA:24284]

Pathway: L-methionine biosynthesis via de novo pathway (amino-acid biosynthesis) in Candidatus Aquirickettsiella gammari.
